Pathway: Linoleic acid metabolism - Eleginops maclovinus (Patagonian blennie)
KEGG pathway emac00591
Organism: Eleginops maclovinus (Patagonian blennie) (Eukaryotes > Animals > Fishes > other Teleostei)
Derived from the reference map by orthology, which does not show that the pathway is active here.
Class: Metabolism > Lipid metabolism

## Reactions
Phosphatidylcholine => Linoleate. Phosphatidylcholine + H2O <=> 1-Acyl-sn-glycero-3-phosphocholine + Linoleate (R07064, EC 3.1.1.4). Catalysed by secretory phospholipase A2: 134864232, pla2g12a (134864271), pla2g3 (134868148), 134868630, 134868635, 134873308, pla2g1b (134874000), pla2g10 (134877513), proca1 (134880653); phospholipase B1, membrane-associated: 134876965, si:dkey-177p2.18 (134877092), plb1 (134881065); cytosolic phospholipase A2: pla2g4f.1 (134859157), 134859161, pla2g4ab (134869348), 134877421, 134877519; calcium-independent phospholipase A2: pla2g6 (134862722); HRAS-like suppressor 3: 134859931, plaat1l (134860826), 134881001.
Linoleate => 9(10)-EpOME. Linoleate + Oxygen + NADPH + H+ <=> 9(10)-EpOME + NADP+ + H2O (R07055, EC 1.14.14.1). Catalysed by cytochrome P450 family 2 subfamily J: 134864748; cytochrome P450 family 3 subfamily A: 134864255, 134864256, 134870197.
Linoleate => 12(13)-EpOME. Linoleate + Oxygen + NADPH + H+ <=> 12(13)-EpOME + NADP+ + H2O (R07056, EC 1.14.14.1). Catalysed by cytochrome P450 family 2 subfamily J: 134864748; cytochrome P450 family 3 subfamily A: 134864255, 134864256, 134870197.
